Organism: Solanum lycopersicum
Source: MapMan bin assignment (MapMan store resource 539)

Genes assigned to this bin (8):
LOC101246164, LOC101253944, LOC101254245, LOC101268694, LOC543525, Solyc02g084360, Solyc04g081090, Solyc07g040850

MapMan bin: Solute transport > primary active transport > V-type ATPase complex > membrane V0 subcomplex > subunit c
Identifier: 24.1.1.1.2
Parent bin: Solute transport > primary active transport > V-type ATPase complex > membrane V0 subcomplex
